Amino acid metabolism > degradation > arginine > arginase
Helianthus annuus, MapMan bin assignment (PLAZA 5.0)

Identifier: 4.2.1.1
Parent bin: Amino acid metabolism > degradation > arginine

Genes assigned to this bin (2):
- HanXRQChr16g0519961
- HanXRQChr16g0519941
